Pathway: Propanoate metabolism - Candidatus Blochmanniella pennsylvanica
KEGG pathway bpn00640
Organism: Candidatus Blochmanniella pennsylvanica (Prokaryotes > Bacteria > Enterobacteria > Blochmanniella)
The steps and any description are KEGG's general ones. This genome's genes are matched to them by orthology.
Class: Metabolism > Carbohydrate metabolism

Reactions
Enzyme N6-(dihydrolipoyl)lysine => Enzyme N6-(lipoyl)lysine. Enzyme N6-(dihydrolipoyl)lysine + NAD+ <=> Enzyme N6-(lipoyl)lysine + NADH + H+ (R07618, EC 1.8.1.4). Catalysed by dihydrolipoyl dehydrogenase: lpdA (BPEN_156).
Acetyl-CoA => Malonyl-CoA. ATP + Acetyl-CoA + HCO3- <=> ADP + Orthophosphate + Malonyl-CoA (R00742, EC 6.4.1.2). Catalysed by acetyl-CoA carboxylase, biotin carboxylase subunit: accC (BPEN_299); acetyl-CoA carboxylase carboxyl transferase subunit alpha: accA (BPEN_295); acetyl-CoA carboxylase carboxyl transferase subunit beta: accD (BPEN_511); acetyl-CoA carboxylase biotin carboxyl carrier protein: accB (BPEN_300).
Succinate <=> Succinyl-CoA. ATP + Succinate + CoA <=> ADP + Orthophosphate + Succinyl-CoA (R00405, EC 6.2.1.5). Catalysed by succinyl-CoA synthetase alpha subunit: sucD (BPEN_344); succinyl-CoA synthetase beta subunit: sucC (BPEN_343).
